Non-homologous end-joining - Pseudactinotalea sp. HY158
KEGG pathway psei03450
Organism: Pseudactinotalea sp. HY158 (Prokaryotes > Bacteria > Actinomycetota > Pseudactinotalea)
The steps and any description are KEGG's general ones. This genome's genes are matched to them by orthology.
Class: Genetic Information Processing > Replication and repair

Genes
  GCE65_02810: Ku protein [K10979]
  GCE65_08880: ATP-dependent DNA ligase [K01971; EC 6.5.1.1]
